Exopolysaccharide biosynthesis - Streptomyces profundus
KEGG pathway sprf00543
Organism: Streptomyces profundus (Prokaryotes > Bacteria > Actinomycetota > Streptomyces)
Derived from the reference map by orthology, which does not show that the pathway is active here.
Class: Metabolism > Glycan biosynthesis and metabolism

Genes
  K4G22_06145: glycosyltransferase [K03208]
  K4G22_07235: undecaprenyl/decaprenyl-phosphate alpha-N-acetylglucosaminyl 1-phosphate transferase [K02851; EC 2.7.8.33, 2.7.8.35]
